Organism: Parasitella parasitica. Proteins placed by automatic annotation (unreviewed entries).

Other members. Genes: PARPA_08124.1 scaffold 32009 (A0A0B7N963)

Pathway: biotin biosynthesis (cofactor biosynthesis) in Parasitella parasitica.
